Organism: Beta vulgaris subsp. vulgaris
Source: MapMan bin assignment (MapMan store resource 534)

SP family (44):
bv1_009250_xmsm, bv1_014090_cran, bv1_015950_zugk, bv2_027020_qtpw, bv3_049950_gzcg, bv3_054850_pyaq, bv3_054860_wjth, bv4_083260_odkk, bv4_083280_zeom, bv4_083290_smzt, bv4_083310_gjan, bv4_083320_kspm, bv4_083330_oekd, bv4_095750_qknz, bv5_101120_supk, bv5_112890_mydf, bv5_115690_zuju, bv5_120400_jtny, bv6_128840_qhip, bv6_136060_onfa, bv6_137580_wnrf, bv7_165810_eekt, bv7_173330_nupg, bv8_181530_fpga, bv8_183690_topt,
bv8_184770_ifjr, bv8_184790_ygxh, bv8_184800_fure, bv8_192620_dads, bv8_196360_kwft, bv8_196810_nzzy, bv8_197090_cxcd, bv8_198330_isny, bv9_202750_dgpt, bv9_206800_eujd, bv9_215730_jzcj, bv9_216930_ujxp, bv9_217740_uajm, bv9_221150_faqz, bv_001450_xrfo, bv_004260_grqa, bv_006770_wdje, bv_008680_mhfn, bv_009790_mqfe

Nitrate transporter (8):
bv6_155510_rgys, bv6_155520_tesc, bv6_155830_fqma, bv6_155840_fogw, bv7_160530_fhqt, bv7_160540_njrm, bv7_170130_eynj, bv7_170140_ezik

N-acetylglucosamine transporter (1):
bv3_050630_qytm

Organic anion transporter (1):
bv9_222270_dhnx

Iron-regulated metal cation transporter (2):
bv7_157940_frjp, bv4_080430_kpwm

ATP:ADP antiporter (1):
bv9_220250_rozx

Molybdate anion transporter (3):
bv6_127800_chpr bv3_051420_ggdn bv5_103750_ysiz

Anion transporter (17):
bv4_075070_ktki, bv9_219400_jqpq, bv2_040650_gupr, bv5_115460_irxd, bv9_219100_wute, bv6_131430_pkia, bv9_219390_qgqq, bv9_214280_rudo, bv5_115550_fwmx, bv5_107650_rtjz, bv5_108440_uksx, bv5_115530_icik, bv9_205740_xppn, bv8_192900_ktya, bv4_075060_akem, bv7_175570_cewa, bv9_219090_kxqj

Transporter (5):
bv1_009360_unoc, bv6_135210_dfgz, bv6_135220_qpwq, bv6_135240_odyz, bv6_137850_hhqq

DHA-1 family (15):
bv_015070_caur, bv5_101180_jwkx, bv5_101160_ythz, bv6_140930_wtre, bv1_020040_taaj, bv8_200700_oahp, bv6_140920_nhqt, bv_013570_qxdk, bv6_140900_ptsg, bv_010950_yxpu, bv9_213530_hqgr, bv6_149110_dpky, bv3_064370_hfho, bv6_140910_eohc, bv7_161990_zhtx

OCT family (14):
bv9_203440_sggq, bv9_203460_xdxr, bv4_085410_zfnk, bv9_203420_utym, bv5_098060_ztie, bv9_203480_zcqk, bv7_178070_ynmu, bv9_203450_hpcm, bv9_203410_hcfp, bv4_092360_kowi, bv4_085370_qpkj, bv9_203430_mazy, bv4_094070_gkmm, bv4_085390_tdku

Sugar transporter (5):
bv1_000710_gzum, bv1_000740_fkrd, bv6_154300_yemu, bv1_000720_rktt, bv5_124860_zpft

Small transporter (7):
bv3_069610_eapk, bv3_056320_wfdf, bv3_068210_rdqg, bv2_044160_merq, bv8_189420_rnpq, bv2_044180_jshi, bv4_087830_axmy

Phosphate transporter (13):
bv1_014020_yupr, bv1_014030_kxey, bv3_049110_qgnh, bv3_049120_wxxy, bv3_049130_hrwm, bv3_049140_chgz, bv3_049150_tudh, bv3_049160_fsxp, bv3_049170_fzwg, bv5_097840_nwyy, bv5_103240_rdcn, bv5_121080_kswa, bv9_206150_sojy

Phosphate transporter (6):
bv1_004490_tyfq bv5_102300_fghx bv7_172500_jhax bv7_172770_chra bv8_183570_semg bv8_193320_sxin

Organic phosphate/glycerol-3-phosphate permease (4):
bv3_067670_hutq, bv5_105120_cnuu, bv8_192800_rntx, bv_037470_irms

Anion transporter (52):
bv8_185150_ziem, bv2_035420_ytmj, bv3_063450_oigm, bv6_131710_mndk, bv2_032180_jtey, bv6_131720_jqqk, bv6_154680_jyzp, bv5_097760_qnkp, bv6_145900_cdpe, bv1_001560_fgwn, bv1_017030_kxfa, bv2_025620_cwua, bv2_042790_cnzf, bv4_071680_fstq, bv8_194610_zorw, bv5_115280_swif, bv_007400_sszk, bv5_097770_utnr, bv2_032160_yais, bv9_221330_dohi, bv2_045810_dazw, bv9_225640_dkut, bv5_115190_kyfn, bv8_185120_ngyr, bv6_142080_zhow,
bv1_018940_sjgx, bv3_048540_hrgg, bv5_115300_cjoq, bv7_177350_yaxh, bv2_026050_auen, bv5_106260_djqt, bv6_133490_rmnn, bv8_193650_pucr, bv5_115310_quse, bv1_001540_xzdn, bv5_115290_cjtr, bv2_041590_swhy, bv8_185110_tyjs, bv6_131730_ktfi, bv6_149600_ioqs, bv2_032120_iuxa, bv8_185140_dfwh, bv9_225620_kyqd, bv1_017040_zsmp, bv_014630_ghzh, bv1_001550_ptqf, bv5_098450_cqnk, bv2_032110_pynr, bv5_114590_pdsr, bv2_029840_aqhf,
bv6_154750_tpcu, bv7_159790_ftfc

MapMan bin: Solute transport > carrier-mediated transport > MFS superfamily
Identifier: 24.2.2
Parent bin: Solute transport > carrier-mediated transport
Child terms with annotated genes: Solute transport > carrier-mediated transport > MFS superfamily > SP family (44); Solute transport > carrier-mediated transport > MFS superfamily > nitrate transporter (NRT2) (8); Solute transport > carrier-mediated transport > MFS superfamily > N-acetylglucosamine transporter (NGT) (1); Solute transport > carrier-mediated transport > MFS superfamily > organic anion transporter (OATP) (1); Solute transport > carrier-mediated transport > MFS superfamily > iron-regulated metal cation transporter (FPN) (2); Solute transport > carrier-mediated transport > MFS superfamily > ATP:ADP antiporter (NTT) (1); Solute transport > carrier-mediated transport > MFS superfamily > molybdate anion transporter (MOT2) (3); Solute transport > carrier-mediated transport > MFS superfamily > anion transporter (Fabaceae-N70) (17); Solute transport > carrier-mediated transport > MFS superfamily > solute transporter (UNE2) (5); Solute transport > carrier-mediated transport > MFS superfamily > DHA-1 family (15); Solute transport > carrier-mediated transport > MFS superfamily > OCT family (14); Solute transport > carrier-mediated transport > MFS superfamily > sugar transporter (SUT/SUC) (5); Solute transport > carrier-mediated transport > MFS superfamily > small solute transporter (BT1) (7); Solute transport > carrier-mediated transport > MFS superfamily > phosphate transporter (PHT1) (13); Solute transport > carrier-mediated transport > MFS superfamily > phosphate transporter (PHT4) (6); Solute transport > carrier-mediated transport > MFS superfamily > organic phosphate/glycerol-3-phosphate permease (G3P) (4); Solute transport > carrier-mediated transport > MFS superfamily > anion transporter (NRT1/PTR) (52)
